Trehalose biosynthesis in Microlunatus parietis

Class: Glycan biosynthesis. Proteins placed by automatic annotation (unreviewed entries).

Member: trehalose-phosphatase (EC 3.1.3.12). Genes: BKA15_001418 (A0A7Y9I4I0)
  alpha,alpha-trehalose 6-phosphate + H2O = alpha,alpha-trehalose + phosphate [RHEA:23420]
Other members. Genes: BKA15_002627 (A0A7Y9I6P9)
